Target: Prss3l
Organism: Mus musculus (translated from human by orthology)
Identifier: Q792Y8

Regulation collected from pathway and interaction resources:
1. Foxp3 (Forkhead box protein P3) regulates transcription of Prss3l [HTRIdb; PMID 20554955]
2. Binding partners, no direction known: App [HINT, HPRD; PMID 20861008, 26957636, 30258049, 30700553, 11827488]; Serpina1a [HINT, HPRD; PMID 11057674, 12860985]; Serpina1b [HINT, HPRD; PMID 11057674, 12860985]; Serpina1c [HINT, HPRD; PMID 11057674, 12860985]; Serpina1d [HINT, HPRD; PMID 11057674, 12860985]; Serpina1e [HINT, HPRD; PMID 11057674, 12860985]; Tfpi [HINT, HPRD; PMID 30700553, 7498454]